A KEGG organism pathway
Organism: Brevibacterium flavum (Prokaryotes > Bacteria > Actinomycetota > Corynebacterium)
Derived from the reference map by orthology, which does not show that the pathway is active here.

Genes:
C628_06505: hypothetical protein [K02851; EC 2.7.8.33, 2.7.8.35]
C628_12670: Serine acetyltransferase [K00640; EC 2.3.1.30]

The pathway described above: Exopolysaccharide biosynthesis - Brevibacterium flavum
KEGG pathway bfv00543
Class: Metabolism > Glycan biosynthesis and metabolism
